GATA15 targets
Arabidopsis thaliana, PlantRegMap

Transcription factor gene: AT3G06740
Family: GATA
Product: GATA transcription factor 15
Method: promoter motif matches that lie in conserved elements or pass the FunTFBS conservation filter

Targets with a functional binding site (FunTFBS) (61):
ACI1, AGL49, ARR9, AT1G16640, AT1G17330, AT1G20150, AT1G20880, AT1G22250, AT1G29100, AT1G33030, AT1G49405, AT1G52415, AT1G63210, AT1G63790, AT1G80620, AT2G38250, AT2G38590, AT2G44360, AT3G12540, AT3G18260, AT3G26390, AT3G48185, AT3G58640, AT3G61800, AT3G61810,
AT4G02660, AT4G03360, AT4G10815, AT4G19095, AT4G20350, AT4G26540, AT4G29950, AT4G37020, AT5G01990, AT5G06790, AT5G07310, AT5G08600, AT5G13090, AT5G27860, AT5G37430, AT5G48740, AT5G59080, AT5G63063, AT5G63065, CPISCA, DPE2, emb2004, GSTF3, GSTT2, MIR159c,
NAP1;4, OS9, PGL2, PGSIP3, PUM10, PXY, RTFL18, SETH1, SHM7, TBL23, XTH29

Targets with a motif in a conserved element (553):
SK11, AT4G33860, GER3, LARP1c, OASC, TDT, AT5G41850, ZPR2, AT4G35130, AT1G15415, AT4G03220, AT2G20270, AT5G04670, APL2, MIR157b, AT4G02940, AT2G40802, UBP8, AT2G22905, GSTF2, AT4G26795, AT5G52882, ABCD2, TEX1, ABCB25,
AT5G62060, TBL42, AT1G60990, U6-26, AT3G14475, SPHK2, AT4G33490, AT3G16210, AT3G12955, AT2G18480, AT5G49700, GLTP2, BBM, AT3G14600, PGDH, FXG1, ARLA1B, AT3G55920, AT5G45580, PABN1, MIR848, AT2G24970, AT4G28652, AUG6, AT1G61960,
AT5G53360, LCR19, AT3G07425, AT2G39710, AT5G63020, AT3G61690, AT1G62760, AT3G60090, AT4G25370, MIR165b, AT5G19485, AT4G37920, AT1G60080, AT3G19990, AT5G64490, GRL, QWRF3, AT3G55650, CKA3, RFI2, AT2G20710, TTL3, AT3G14250, AT3G62040, AT4G29890,
AT1G56720, MKK9, ATPMEPCRD, PLP4, LBD29, AT2G41330, AT4G25400, AtRZ-1b, KAK, AT2G44925, AT5G09760, AT2G40700, AT2G32840, NPSN13, AT5G18850, AT1G58602, MES18, AT1G21065, TASIR-ARF, AT4G11385, AT2G25320, AT3G18880, AT1G62520, AT2G44290, AT2G23070,
AT5G26160, TRM24, GAMMA CA1, AT2G36916, AT5G61450, AT5G20180, VND7, AT4G09731, OXP1, RR14, DWF5, AT4G10480, AT3G46880, ECT7, AT1G33590, AT4G22580, AT2G37035, AT4G31470, AT5G49760, AT4G23030, AT3G58035, AT4G25280, GME, emb1796, AT3G10915,
AT5G19090, PSY1R, AT1G50290, AT1G18740, STM, FPF1, AT4G36820, AT3G08960, BLT, TIFY10B, AT5G57035, STP7, SKIP6, EMB3137, AT1G52910, AT4G38060, AT3G19895, AT3G22070, EPC1, AT1G25510, AT5G04800, MYB105, AT1G02080, AT4G34920, NAC097,
pde194, AT3G57950, ZPR1, AT3G26350, AT5G61620, AT1G28260, AT4G20040, AT4G25585, CHX16, AT3G49080, AT3G54000, DCL2, AT3G44020, SMP1, AT2G20725, AT4G28200, AT2G32240, AT3G51930, AT3G50850, EOL2, AT5G19473, AT5G66120, AT3G43490, AT3G28956, EMB2804,
AT2G16960, HYD1, AT3G16280, ENOC, AT1G25240, AT4G32000, AT5G51900, PERK12, CDC27a, AT5G12880, AT1G44780, AT1G09330, AT4G21720, SIGC, AT3G58050, AT2G40260, GLIP5, ABCI17, RABA4a, AT4G35220, AT2G39520, EMB2768, AT4G33810, MIR165a, GTE7,
CAX7, AT1G69910, COPT1, UBC28, AT1G21160, ARI7, MAKR4, AT1G54400, AT1G64330, AT2G39110, GAUT6, ATG18B, AT3G09410, BMY2, AT5G41330, AT3G18870, AT1G76800, AT1G24440, NAC015, HAF2, AT1G31520, NAC076, OFP2, AT2G30760, FTSH6,
NF-YA10, AT1G65010, ARAC9, AT4G26400, AT4G38490, AT1G79950, AT3G13227, AT5G04790, AT3G51120, BAM1, AT5G40320, RR21, AT3G02125, AT4G12760, SVR3, AT3G60730, UMAMIT14, AT1G04625, TAF11b, UBP26, AT3G50685, SEC5B, CYP77A5P, AT4G14780, UGE1,
AT5G05910, AT5G37310, AT2G22088, AT5G55570, AT3G03350, DFC, HB28, AT4G25290, AT2G45040, LCR69, AT4G30170, AT2G38640, AT3G13670, AT4G03540, MPK3, AT4G03175, NdhN, AT5G49840, AT4G16530, AT2G04041, AT4G31170, AT1G24420, AT2G38830, AT1G10810, AT4G15563,
AT3G61310, AT1G06120, AT1G49975, AT1G11915, AT5G54910, AT1G71865, AT5G14995, AT4G35750, AT5G12300, AT5G08695, AT3G18720, AT5G67390, AT2G30105, AT5G21960, AT3G51710, AGL57, AT3G62422, AT5G04440, LBD23, AT4G34950, AT4G01170, AT1G33940, AT2G43300, AT3G08000, AT3G49744,
AT4G13360, AT1G71200, AT1G05805, EGY3, AT1G22730, AT5G52190, IDL5, AT1G31485, AT1G76892, ABO6, AT4G02450, AT2G01090, AT3G25014, AT1G11970, HEC3, AT2G21960, AT5G66790, EMB2799, GONST2, AT2G15900, AT1G10800, AT2G32630, SNRK2.10, WRKY2, YAK1,
AT5G07380, AT5G17010, AT4G26410, ATA20, AT1G73760, AT5G54870, AT5G15581, ENODL8, AT4G11730, AT2G27180, AT5G18230, UPB1, AT5G15870, AT3G61678, AT5G20670, GATA14, SOT16, SK12, ATXRCC1, AT2G47970, AT1G64820, AT1G75980, AT2G25052, NGA1, GAMMA CAL1,
OXA1, ACR1, AT1G11240, MYB59, U2A', AT3G57830, ERS2, AT3G49880, AT2G40460, AT4G25660, AT5G19860, AT3G50550, CKB2, AT1G20110, AARE, D2HGDH, AT4G02760, AT5G57610, AT1G52630, EIF3C, VAMP723, AT3G14920, EXL7, RGF1, HAE,
AT1G47578, EMB3114, scpl50, AT2G36724, NTT, SDD1, GA2OX6, AT3G18280, AT5G18661, AT4G11911, MAPKKK5, AT2G45020, AT5G48412, SDG35, PAD2, ELF4-L1, ANL2, AT2G14810, GTL1, AT4G15830, AT3G50540, AT3G05760, AT2G36510, PHT2;1, AT3G45638,
AT3G03940, AT2G28810, AT3G04590, AT3G54830, LDL3, AT2G41670, AT4G36860, AT1G71015, EMB1923, AT5G54200, AT1G22950, AT1G33260, SK4, AT2G27660, AT4G28080, GAUT4, DI19, SAG18, CYCA3;1, HCF152, RLK, AT4G22900, AT5G10060, AT3G48208, AT4G19220,
WOX8, AT5G03050, UMAMIT7, AT5G15254, BZIP53, CYP38, AT2G20721, PPD6, AT4G01895, EULS3, AT1G75050, AT1G80870, AT1G47970, AT3G58600, PCB2, UGLYAH, AMT1;1, AT3G27230, MIR156g, EIF3G2, MCCA, psbC, AT1G54380, AT2G23890, AT5G60590,
UGP3, AT5G55830, PRK6, UNE2, AT5G18190, AT5G45920, AT3G61755, AT5G06490, AT2G25790, RR12, BGLU2, AT4G15260, AT3G28958, AT5G52810, MIR393b, AT1G69020, AGP24, AT2G37670, AT2G25169, BGLU47, CESA2, AT5G26717, FQR1, MIR396b, AT1G49800,
AT3G54120, MIR166b, AT5G26692, NFU5, SNOR37-2, AT5G01420, AT1G12050, AT4G18500, AT3G09430, EMS1, SYP125, ASG1, AT1G11960, AT5G22100, LPAT5, AT3G21460, AT2G29020, THO2, AT1G33440, AT1G78310, AT5G47460, AT3G45820, AT1G58060, SNM1, PIRL7,
PFD6, AT1G28160, C4H, AT3G07380, MYB5, RSL4, AT4G34810, UCP2, MAKR1, AT5G11140, AT1G76460, AT4G03000, AT1G18780, AT1G69980, AT5G61510, FZR3, AT3G26115, AT4G00810, COL1, PHT4;3, AT4G29590, AT1G78420, AT3G49100, AT5G48800, BAM3,
PMI2, AT2G04620, AT1G14755, NPY2, AT2G03010, AT5G27430, COPT2, IRX14-L, SNRK2.1, AT5G53486, AT4G17850, AT4G02055, AT3G44010, AT1G63840, AT3G45830, CYP94D2, AT3G12775, XND1, AT3G55605, AT1G56290, MIR172b, AT1G20040, AT3G60990, AT4G24950, AT4G18335,
AT2G25050, TET7, UCN
